Organism: Brassica napus
Source: MapMan bin assignment (PLAZA 5.0)

Genes assigned to this bin (2):
- A07p30780
- C06p35680

MapMan bin: RNA processing > RNA modification > adenosine deamination > TAD2-TAD3 tRNA adenosine deaminase complex > component TAD3
Identifier: 16.5.1.2.2
Parent bin: RNA processing > RNA modification > adenosine deamination > TAD2-TAD3 tRNA adenosine deaminase complex
